S-adenosyl-L-methionine cycle

Organism: Brassica napus
Source: Plant Reactome R-BNA-1119501; GO: L-methionine cycle (GO:0033353)

Inferred computationally, by protein orthology, from the curated rice pathway; names of forms and residue numbers follow that pathway's proteins.

Part of: Amino acid metabolism

Steps in order:

(1) Adenosylhomocysteinase
Inputs: AdoHcy + H2O
Outputs: LHCYS + Ade-Rib
Takes place in: cytosol
Enzyme or catalyst: Homologues of adenosylhomocysteinase (LOC_OS11G26850.1), adenosylhomocysteinase activity (EC 3.13.2.1)
Where:
  AdoHcy = S-adenosyl-L-homocysteine zwitterion
  LHCYS = L-homocysteine
  Ade-Rib = adenosine
  Homologues of adenosylhomocysteinase (LOC_OS11G26850.1) = any of GSBRNA2T00060639001, GSBRNA2T00128352001, GSBRNA2T00095912001, GSBRNA2T00025157001, LOC106445556, LOC106380638, GSBRNA2T00002582001, GSBRNA2T00010214001, GSBRNA2T00142658001, GSBRNA2T00087145001
Followed by: step 2

(2) 5-methyltetrahydropteroyltriglutamate--homocysteine S-methyltransferase
Inputs: LHCYS + 5-methyltetrahydropteroyltri-L-glutamate
Outputs: L-Met + tetrahydropteroyltri-L-glutamate
Takes place in: cytosol
Enzyme or catalyst: Homologues of 5-methyltetrahydropteroyltriglutamate--homocysteine methyltransferase (LOC_OS12G42876.1), 5-methyltetrahydropteroyltriglutamate-homocysteine S-methyltransferase activity (EC 2.1.1.14)
Where:
  5-methyltetrahydropteroyltri-L-glutamate = 5-methyltetrahydropteroyltri-L-glutamic acid
  L-Met = L-methionine zwitterion
  tetrahydropteroyltri-L-glutamate = tetrahydropteroyltri-L-glutamic acid
  Homologues of 5-methyltetrahydropteroyltriglutamate--homocysteine methyltransferase (LOC_OS12G42876.1) = any of GSBRNA2T00140666001, GSBRNA2T00153714001, GSBRNA2T00114810001, LOC106426141, GSBRNA2T00154181001, LOC106433609, GSBRNA2T00094390001, GSBRNA2T00111978001, GSBRNA2T00148905001, LOC106432502, GSBRNA2T00065915001, GSBRNA2T00097221001, GSBRNA2T00140873001
Follows, from another pathway: cystathionine beta-lyase (in Methionine biosynthesis II)
Followed by: step 3

(3) Methionine adenosyltransferase
Inputs: L-Met + ATP + H2O
Outputs: AdoMet + Pi + PPi
Takes place in: cytosol
Enzyme or catalyst: S-adenosylmethionine synthetases, methionine adenosyltransferase activity (EC 2.5.1.6)
Where:
  AdoMet = S-adenosyl-L-methionine zwitterion
  S-adenosylmethionine synthetases = any of Homologues of S-adenosylmethionine synthetase (LOC_OS05G04510.1), Homologues of S-adenosylmethionine synthetase 2 (LOC_OS07G29440.1)
  Homologues of S-adenosylmethionine synthetase (LOC_OS05G04510.1) = any of GSBRNA2T00018367001, GSBRNA2T00112216001, GSBRNA2T00023699001, GSBRNA2T00153446001
  Homologues of S-adenosylmethionine synthetase 2 (LOC_OS07G29440.1) = any of LOC106450450, LOC106395982
Leads on, in another pathway, to: 1-aminocyclopropane-1-carboxylate synthase (in Methionine salvage pathway)

Participating genes (29): GSBRNA2T00002582001, GSBRNA2T00010214001, GSBRNA2T00018367001, GSBRNA2T00023699001, GSBRNA2T00025157001, GSBRNA2T00060639001, GSBRNA2T00065915001, GSBRNA2T00087145001, GSBRNA2T00094390001, GSBRNA2T00095912001, GSBRNA2T00097221001, GSBRNA2T00111978001, GSBRNA2T00112216001, GSBRNA2T00114810001, GSBRNA2T00128352001, GSBRNA2T00140666001, GSBRNA2T00140873001, GSBRNA2T00142658001, GSBRNA2T00148905001, GSBRNA2T00153446001, GSBRNA2T00153714001, GSBRNA2T00154181001, LOC106380638, LOC106395982, LOC106426141, LOC106432502, LOC106433609, LOC106445556, LOC106450450